Chromatin organisation > nucleosome remodeling > other chromatin remodeling activities > Rad5/16-like group
Anthoceros agrestis, MapMan bin assignment (PLAZA 5.0)

Identifier: 12.4.8.3
Parent bin: Chromatin organisation > nucleosome remodeling > other chromatin remodeling activities
Child terms with annotated genes: Chromatin organisation > nucleosome remodeling > other chromatin remodeling activities > Rad5/16-like group > chromatin remodeling factor (Rad5) (3); Chromatin organisation > nucleosome remodeling > other chromatin remodeling activities > Rad5/16-like group > chromatin remodeling factor (Rad5-like) (1); Chromatin organisation > nucleosome remodeling > other chromatin remodeling activities > Rad5/16-like group > chromatin remodeling factor (Ris1) (2)

Chromatin organisation > nucleosome remodeling > other chromatin remodeling activities > Rad5/16-like group > chromatin remodeling factor (Rad5) (3):
- AagrBONN_evm.TU.Sc2ySwM_117.2677
- AagrBONN_evm.TU.Sc2ySwM_344.3828
- AagrBONN_evm.TU.Sc2ySwM_344.976

Chromatin organisation > nucleosome remodeling > other chromatin remodeling activities > Rad5/16-like group > chromatin remodeling factor (Rad5-like) (1):
AagrBONN_evm.TU.Sc2ySwM_117.3225

Chromatin organisation > nucleosome remodeling > other chromatin remodeling activities > Rad5/16-like group > chromatin remodeling factor (Ris1) (2):
AagrBONN_evm.TU.Sc2ySwM_228.4216, AagrBONN_evm.TU.Sc2ySwM_228.4217
